Organism: Anabaena cylindrica PCC 7122, genome GCF_000317695.1 (Cyanobacteriota); 10 of 12 orthologous groups of one pathway present.

- ModA, ABC-type molybdate transport system, periplasmic component (COG0725): ANACY_RS17295 (WP_042465129.1, 264 aa)
- ModB, ABC-type molybdate transport system, permease component (COG4149): ANACY_RS15400 (WP_015215146.1, 597 aa)
- MoaA, GTP 3',8-cyclase MoaA (COG2896; EC 4.1.99.22): ANACY_RS01245 (WP_015212517.1, 328 aa)
  GTP + AH2 + S-adenosyl-L-methionine = (8S)-3',8-cyclo-7,8-dihydroguanosine 5'-triphosphate + 5'-deoxyadenosine + L-methionine + A + H(+)
- MoaC, Molybdenum cofactor biosynthesis enzyme MoaC (COG0315; EC 4.6.1.17): ANACY_RS18925 (WP_015215827.1, 167 aa)
  (8S)-3',8-cyclo-7,8-dihydroguanosine 5'-triphosphate = cyclic pyranopterin phosphate + diphosphate
- MoaE, Molybdopterin synthase catalytic subunit MoaE (COG0314; EC 2.8.1.12): ANACY_RS17690 (WP_015215582.1, 157 aa)
  2 [molybdopterin-synthase sulfur-carrier protein]-C-terminal-Gly-aminoethanethioate + cyclic pyranopterin phosphate + H2O = molybdopterin + 2 [molybdopterin-synthase sulfur-carrier protein]-C-terminal Gly-Gly + 2 H(+)
- MoaD, Molybdopterin synthase sulfur carrier subunit MoaD (COG1977; EC 2.8.1.12): ANACY_RS26375 (WP_015217288.1, 91 aa), ANACY_RS26385 (WP_015217290.1, 86 aa)
  2 [molybdopterin-synthase sulfur-carrier protein]-C-terminal-Gly-aminoethanethioate + cyclic pyranopterin phosphate + H2O = molybdopterin + 2 [molybdopterin-synthase sulfur-carrier protein]-C-terminal Gly-Gly + 2 H(+)
- MobA, Molybdopterin-guanine dinucleotide biosynthesis protein A (COG0746; EC 2.7.7.77): ANACY_RS14565 (WP_015214991.1, 194 aa)
  Mo-molybdopterin + GTP + H(+) = Mo-molybdopterin guanine dinucleotide + diphosphate
- ThiF, Molybdopterin biosynthesis adenylyltransferase (COG0476; EC 2.7.7.80): ANACY_RS08495 (WP_015213871.1, 390 aa), ANACY_RS11015 (WP_015214320.1, 260 aa), ANACY_RS26765 (WP_015217368.1, 212 aa), ANACY_RS28915 (WP_015364330.1, 297 aa)
  [molybdopterin-synthase sulfur-carrier protein]-C-terminal Gly-Gly + ATP + H(+) = [molybdopterin-synthase sulfur-carrier protein]-C-terminal Gly-Gly-AMP + diphosphate
- MoeA, Molybdopterin Mo-transferase (COG0303; EC 2.10.1.1): ANACY_RS25740 (WP_015217165.1, 408 aa)
  adenylyl-molybdopterin + molybdate = Mo-molybdopterin + AMP + H(+)
- MoaB, Molybdopterin adenylyltransferase MoaB/MogA (COG0521; EC 2.7.7.75): ANACY_RS07785 (WP_015213731.1, 171 aa)
  molybdopterin + ATP + H(+) = adenylyl-molybdopterin + diphosphate
Not found in this genome: ModC (COG4148), MobB (COG1763)

Pathway or system: Molybdopterin biosynthesis.
